Reactions with no subsystem in uncultured Sulfuricurvum sp. RIFRC-1
Subsystem of Path2Models BMID000000142380, a genome-scale metabolic model of uncultured Sulfuricurvum sp. RIFRC-1. It holds 20 reactions and 38 genes.

1. succinate:acceptor oxidoreductase (MNXR56677_i), EC 1.3.99.1
   AH2 + fumarate(2-) ⇌ succinate(2-) + an oxidized electron acceptor  (intracellular)
   Genes: B649_00180 or B649_00185 or B649_07285 or B649_07290

2. O3-acetyl-L-serine:thiosulfate 2-amino-2-carboxyethyltransferase (reducing, L-cysteine-forming) (MNXR15807_i), EC 2.5.1.47, 2.5.1.49, 4.2.99.8
   H(+) + thioredoxin + trioxidosulfanidosulfate(1-) + O-acetyl-L-serine zwitterion ⇌ thioredoxin disulfide + acetate + L-cysteine zwitterion + HSO(3)(-)  (intracellular)
   Genes: B649_02560 or B649_04365 or B649_08150 or B649_09230

3. citrate oxaloacetate-lyase (forming acetate from the pro-S carboxymethyl group of citrate) (MNXR1171_i), EC 4.1.3.6
   citrate ⇌ acetate + oxaloacetate  (intracellular)
   Genes: B649_07200 or B649_05995

4. R05062 (MNXR15891_i), EC 1.1.2.8, 1.1.99.8
   prop-2-ynal + pyrroloquinoline quinol(3-) ⇌ prop-2-yn-1-ol + pyrroloquinoline quinone  (intracellular)
   Genes: B649_05170

5. Coenzyme B:coenzyme M:methanophenazine oxidoreductase (MNXR36583_i), EC 1.8.98.1
   coenzyme M + Coenzyme B ⇌ CoM-S-S-CoB(4-)  (intracellular)
   Genes: B649_07295

6. Cystathionine L-homocysteine-lyase (deaminating) (MNXR14767_i), EC 4.4.1.8
   H2O + cystathionine ⇌ homocysteine zwitterion + NH4(+) + pyruvate  (intracellular)
   Genes: B649_09115

7. 2-Acetolactate pyruvate-lyase (carboxylating) (MNXR56370_i), EC 2.2.1.6
   pyruvate + 2-Hydroxyethyl-ThPP ⇌ H(+) + 2-acetyllactate + Thiamine diphosphate  (intracellular)
   Genes: B649_05305 or B649_05310 or B649_09975

8. pyruvate:NAD+ 2-oxidoreductase (CoA-acetylating) (MNXR4132_i), EC 1.2.1.-, 1.2.1.51, 1.2.4.1, 1.8.1.4, 2.3.1.12
   CoA + pyruvate + NAD(+) ⇌ NADH(2-) + CO(2) + acetyl-CoA(4-)  (intracellular)
   Genes: B649_11040 or B649_11045 or B649_11050 or B649_11055

9. Acetyl-CoA:carbon-dioxide ligase (ADP-forming) (MNXR48676_i), EC 6.4.1.2
   acetyl-CoA(4-) + Carboxybiotin-carboxyl-carrier protein ⇌ malonyl-CoA(5-) + Holo-[carboxylase]  (intracellular)
   Genes: B649_01660 or B649_04720 or B649_11220 or B649_11225

10. biotin-carboxyl-carrier-protein:carbon-dioxide ligase (ADP-forming) (MNXR48675_i), EC 6.3.4.14
   ATP + bicarbonate + Holo-[carboxylase] ⇌ Carboxybiotin-carboxyl-carrier protein + ADP + phosphate  (intracellular)
   Genes: B649_11220 or B649_01660 or B649_04720 or B649_11225

11. 2-Oxoglutarate dehydrogenase complex (MNXR595_i), EC 1.2.1.52, 1.2.4.2, 1.8.1.4, 2.3.1.61
   CoA + 2-oxoglutarate + NAD(+) ⇌ NADH(2-) + CO(2) + succinyl-CoA(5-)  (intracellular)
   Genes: B649_04325 or B649_04330 or B649_06085 or B649_06090 or B649_06095 or B649_06100

12. 2-oxoglutarate:[dihydrolipoyllysine-residue succinyltransferase]-lipoyllysine 2-oxidoreductase (decarboxylating, acceptor-succinylating) (MNXR48458_i), EC 1.2.4.2
   2 H(+) + 2-oxoglutarate + Enzyme N6-(lipoyl)lysine ⇌ CO(2) + [Dihydrolipoyllysine-residue succinyltransferase] S-succinyldihydrolipoyllysine  (intracellular)
   Genes: B649_04325 or B649_04330 or B649_06085 or B649_06090 or B649_06095 or B649_06100

13. R09094 (MNXR55423_i)
   H(+) + formate ⇌ CO(2) + H2  (intracellular)
   Genes: B649_00905 or B649_01165

14. RXN-13158.c (MNXR5662_i), EC 1.1.1.85
   NAD(+) + (2R,3S)-3-isopropylmalate(2-) ⇌ NADH(2-) + CO(2) + 4-methyl-2-oxopentanoate  (intracellular)
   Genes: B649_05630

15. L-Histidinol:NAD+ oxidoreductase (MNXR2968_i), EC 1.1.1.23
   3 H(+) + 2 NADH(2-) + L-histidine zwitterion ⇌ L-histidinol(1+) + H2O + 2 NAD(+)  (intracellular)
   Genes: B649_03165

16. citrate hydroxymutase (MNXR30608_i), EC 4.2.1.3
   isocitrate(3-) ⇌ citrate  (intracellular)
   Genes: B649_05075

17. 3-isopropylmalate dehydratase (MNXR6217_i), EC 4.2.1.33
   (2S)-2-isopropylmalate(2-) ⇌ (2R,3S)-3-isopropylmalate(2-)  (intracellular)
   Genes: B649_11445 or B649_05635

18. BIOMASS_REACTION
   glycine + L-tyrosine zwitterion + L-aspartate(1-) + L-lysinium(1+) + L-threonine zwitterion + L-isoleucine zwitterion + L-leucine zwitterion + L-valine zwitterion + L-argininium(1+) + L-asparagine zwitterion + glutamate(1-) + L-glutamine zwitterion + L-proline + L-histidine zwitterion + L-alanine zwitterion + L-serine + L-cysteine zwitterion + L-methionine zwitterion + L-phenylalanine + L-tryptophan zwitterion + AMP + GMP(3-) + CMP + UMP(2-) + dAMP + dGMP(2-) + dCMP(2-) + dTMP + glycogen + ATP → ADP + phosphate + biomass  (biomass)

19. R07465 (MNXR17319_i)
   2-iminoacetate + C15815 + L-tyrosine zwitterion ⇌ 4-methyl-5-(2-phosphonatooxyethyl)thiazole(2-)  (intracellular)
   Genes: B649_00550

20. R07464 (MNXR17318_i)
   4-methyl-5-(2-phosphonatooxyethyl)thiazole(2-) ⇌ C15815 + 1-deoxy-D-xylulose 5-phosphate(2-) + L-tyrosine zwitterion  (intracellular)
   Genes: B649_00550

Genes: B649_00180, B649_00185, B649_07285, B649_07290, B649_07200, B649_05995, B649_11220, B649_01660, B649_04720, B649_11225, B649_02560, B649_04365, B649_08150, B649_09230, B649_05170, B649_05305, B649_05310, B649_09975, B649_07295, B649_00550, B649_09115, B649_05075, B649_11040, B649_11045, B649_11050, B649_11055, B649_04325, B649_04330, B649_06085, B649_06090, B649_06095, B649_06100, B649_00905, B649_01165, B649_05630, B649_11445, B649_05635, B649_03165